Oxidative phosphorylation in Acanthochromis polyacanthus

Class: Energy metabolism. Proteins placed by automatic annotation (unreviewed entries).

Member: cytochrome-c oxidase (EC 7.1.1.9). Genes: COI (A0A223AKC5)
  4 Fe(II)-[cytochrome c] + O2 + 8 H(+)(in) = 4 Fe(III)-[cytochrome c] + 2 H2O + 4 H(+)(out) [RHEA:11436]
Other members. Genes: ENSAPOG00000002123.1 (A0A3Q1EDH8), ENSAPOG00000005156.1 (A0A3Q1EJA0), ENSAPOG00000010859.1 (A0A3Q1EU89), ENSAPOG00000001906.1 (A0A3Q1EZT3), ENSAPOG00000014157.1 (A0A3Q1F5L4), ENSAPOG00000020827.1 (A0A3Q1FMA7), ENSAPOG00000023426.1 (A0A3Q1FRP2), ENSAPOG00000007723.1 (A0A3Q1G2X5), ENSAPOG00000018207.1 (A0A3Q1GNN6), ENSAPOG00000023137.1 (A0A3Q1GR02), ENSAPOG00000022793.1 (A0A3Q1H2D4), ENSAPOG00000013449.1 (A0A3Q1HIX4)
